Viral life cycle - HIV-1 - Barrientosiimonas endolithica
KEGG pathway bei03250
Organism: Barrientosiimonas endolithica (Prokaryotes > Bacteria > Actinomycetota > Barrientosiimonas)
Genes are placed on KEGG's reference pathway by orthology. The organism may not use every step.
Class: Genetic Information Processing > Information processing in viruses

Genes:
- GCM100_36270: peptidyl-prolyl cis-trans isomerase [K03767; EC 5.2.1.8]
